Valine, leucine and isoleucine degradation - Seohaeicola saemankumensis ac14
KEGG pathway ssak00280
Organism: Seohaeicola saemankumensis ac14
The steps and any description are KEGG's general ones. This genome's genes are matched to them by orthology.
Only part of this genome's gene assignments is listed here.
Class: Metabolism > Amino acid metabolism

Reactions
* Enzyme N6-(dihydrolipoyl)lysine => Enzyme N6-(lipoyl)lysine. Enzyme N6-(dihydrolipoyl)lysine + NAD+ <=> Enzyme N6-(lipoyl)lysine + NADH + H+ (R07618, EC 1.8.1.4). Catalysed by dihydrolipoyl dehydrogenase: lpdA (ABWH93_08025), lpdA (ABWH93_20300).
* (R)-Methylmalonyl-CoA <=> Succinyl-CoA (R00833, EC 5.4.99.2). Catalysed by methylmalonyl-CoA mutase: scpA (ABWH93_04635).
* (S)-3-Hydroxyisobutyrate <=> (S)-Methylmalonate semialdehyde. (S)-3-Hydroxyisobutyrate + NAD+ <=> (S)-Methylmalonate semialdehyde + NADH + H+ (R05066, EC 1.1.1.31). Catalysed by 3-hydroxyisobutyrate dehydrogenase: mmsB (ABWH93_20340).
* Acetoacetate <=> Acetoacetyl-CoA. Succinyl-CoA + Acetoacetate <=> Succinate + Acetoacetyl-CoA (R00410, EC 2.8.3.5). Catalysed by 3-oxoacid CoA-transferase subunit B: ABWH93_04445.
